EMBL GEMs Mycobacterium fortuitum CT6: Methylglyoxal Metabolism
Organism: Mycobacterium fortuitum CT6
5 reactions and 7 genes.
The model file names no subsystems; reactions are grouped by the subsystem or pathway that their identifiers have in BiGG, VMH, KEGG or MetaCyc, so a group may be only a fragment of its pathway.

reaction | equation | compartment | EC | gene rule | PMID
Hydroxyacylglutathione hydrolase | H2O + (R)-S-Lactoylglutathione → Reduced glutathione + H+ + D-Lactate | cytosol | 3.1.2.6 | OF855_RS19715 [WP_003879657_1] or WP_003884450.1 or OF855_RS06650 [WP_054601413_1] | -
Lacaldehyde reductase (R-propane-1,2-diol forming) | H+ + D-Lactaldehyde + NADH ⇌ (R)-Propane-1,2-diol + NAD+ | cytosol | 1.1.1.77 | - | -
Methylglyoxal synthase | Dihydroxyacetone phosphate → Methylglyoxal + Phosphate | cytosol | 4.2.3.3 | OF855_RS03090 [WP_003880403_1] (can also be spontaneous) | -
Aldose reductase (methylglyoxal) | H+ + Methylglyoxal + NADPH → Acetol + NADP+ | cytosol | 1.1.1.- | WP_054604068.1 or WP_054604196.1 | -
L-Lactaldehyde:NADP+ 1-oxidoreductase | H+ + Methylglyoxal + NADPH → L-Lactaldehyde + NADP+ | cytosol | 1.2.1.49 | WP_038566686.1 | -